Retinol metabolism in Sterrhoptilus dennistouni

Class: Cofactor metabolism. Proteins placed by automatic annotation (unreviewed entries).

Member: NADP-retinol dehydrogenase (EC 1.1.1.300). Genes: Rdh10 (STEDEN_R04941, A0A7K9S6L9)
  all-trans-retinol + NADP(+) = all-trans-retinal + NADPH + H(+) [RHEA:25033]
